Organism: Glycine max
Source: PlantRegMap
Method: promoter scan with the factor's binding motif, no further support

Genes with the motif in their promoter (518):
Glyma.01G020500, Glyma.01G024500, Glyma.01G035200, Glyma.01G044600, Glyma.01G059000, Glyma.01G074700, Glyma.01G082300, Glyma.01G107300, Glyma.01G107800, Glyma.01G112600, Glyma.01G122400, Glyma.01G133800, Glyma.01G138700, Glyma.01G145100, Glyma.01G156300, Glyma.01G162400, Glyma.01G166000, Glyma.01G169800, Glyma.01G170000, Glyma.01G171700, Glyma.01G178800, Glyma.01G196700, Glyma.01G207300, Glyma.01G231300, Glyma.01G234100,
Glyma.02G016000, Glyma.02G017700, Glyma.02G019100, Glyma.02G023200, Glyma.02G026800, Glyma.02G027800, Glyma.02G053300, Glyma.02G056600, Glyma.02G064500, Glyma.02G080500, Glyma.02G083400, Glyma.02G093100, Glyma.02G094200, Glyma.02G095900, Glyma.02G125200, Glyma.02G132400, Glyma.02G133700, Glyma.02G138800, Glyma.02G139400, Glyma.02G150400, Glyma.02G156600, Glyma.02G181000, Glyma.02G181400, Glyma.02G185200, Glyma.02G208300,
Glyma.02G230700, Glyma.02G233300, Glyma.02G238600, Glyma.02G241900, Glyma.02G247800, Glyma.02G255600, Glyma.02G262500, Glyma.02G273900, Glyma.02G277200, Glyma.02G289300, Glyma.02G290100, Glyma.02G303400, Glyma.03G010300, Glyma.03G027800, Glyma.03G069900, Glyma.03G094000, Glyma.03G100000, Glyma.03G128100, Glyma.03G128400, Glyma.03G147900, Glyma.03G151700, Glyma.03G168200, Glyma.03G185500, Glyma.03G185600, Glyma.03G201000,
Glyma.03G241600, Glyma.03G242400, Glyma.03G249400, Glyma.04G007200, Glyma.04G050900, Glyma.04G055300, Glyma.04G055800, Glyma.04G055900, Glyma.04G077600, Glyma.04G091900, Glyma.04G092000, Glyma.04G093800, Glyma.04G106300, Glyma.04G107500, Glyma.04G113200, Glyma.04G137900, Glyma.04G138700, Glyma.04G149500, Glyma.04G161700, Glyma.04G162300, Glyma.04G162400, Glyma.04G167800, Glyma.04G173100, Glyma.04G175800, Glyma.04G195900,
Glyma.04G204000, Glyma.04G220100, Glyma.05G004900, Glyma.05G065900, Glyma.05G070200, Glyma.05G075200, Glyma.05G080200, Glyma.05G089800, Glyma.05G102300, Glyma.05G105800, Glyma.05G108300, Glyma.05G147100, Glyma.05G149700, Glyma.05G186400, Glyma.05G192300, Glyma.05G193900, Glyma.05G234500, Glyma.05G235900, Glyma.05G245700, Glyma.05G247800, Glyma.06G011800, Glyma.06G014800, Glyma.06G020000, Glyma.06G051800, Glyma.06G064900,
Glyma.06G067300, Glyma.06G067400, Glyma.06G071000, Glyma.06G071500, Glyma.06G076700, Glyma.06G092500, Glyma.06G099500, Glyma.06G110700, Glyma.06G128900, Glyma.06G142000, Glyma.06G157700, Glyma.06G168400, Glyma.06G169800, Glyma.06G169900, Glyma.06G176600, Glyma.06G191200, Glyma.06G193900, Glyma.06G207500, Glyma.06G209500, Glyma.06G225300, Glyma.06G226200, Glyma.06G226300, Glyma.06G237100, Glyma.06G249000, Glyma.06G249100,
Glyma.06G249800, Glyma.06G257400, Glyma.06G272500, Glyma.06G274700, Glyma.06G274800, Glyma.07G004800, Glyma.07G006900, Glyma.07G007800, Glyma.07G008000, Glyma.07G012700, Glyma.07G026900, Glyma.07G029200, Glyma.07G034000, Glyma.07G076700, Glyma.07G106900, Glyma.07G107600, Glyma.07G108900, Glyma.07G112600, Glyma.07G153100, Glyma.07G169000, Glyma.07G212500, Glyma.07G218500, Glyma.07G223200, Glyma.07G225700, Glyma.07G238100,
Glyma.08G030000, Glyma.08G040200, Glyma.08G052500, Glyma.08G082200, Glyma.08G086700, Glyma.08G090800, Glyma.08G095400, Glyma.08G096400, Glyma.08G103500, Glyma.08G104100, Glyma.08G111300, Glyma.08G126600, Glyma.08G145400, Glyma.08G149300, Glyma.08G150100, Glyma.08G153700, Glyma.08G158500, Glyma.08G166400, Glyma.08G175400, Glyma.08G176200, Glyma.08G220500, Glyma.08G223500, Glyma.08G246400, Glyma.08G255200, Glyma.08G277300,
Glyma.08G277500, Glyma.08G279200, Glyma.08G299900, Glyma.08G301800, Glyma.08G323800, Glyma.08G356000, Glyma.08G360500, Glyma.08G363000, Glyma.08G363900, Glyma.09G019600, Glyma.09G021200, Glyma.09G027800, Glyma.09G038200, Glyma.09G047500, Glyma.09G054900, Glyma.09G081300, Glyma.09G097100, Glyma.09G107500, Glyma.09G120500, Glyma.09G141100, Glyma.09G141200, Glyma.09G141300, Glyma.09G141400, Glyma.09G141500, Glyma.09G141700,
Glyma.09G141800, Glyma.09G144800, Glyma.09G154900, Glyma.09G161900, Glyma.09G162400, Glyma.09G174400, Glyma.09G180700, Glyma.09G184700, Glyma.09G188300, Glyma.09G203700, Glyma.09G204900, Glyma.09G221100, Glyma.09G225100, Glyma.09G262600, Glyma.09G270800, Glyma.09G277900, Glyma.10G004900, Glyma.10G019400, Glyma.10G022300, Glyma.10G057600, Glyma.10G064600, Glyma.10G068900, Glyma.10G071100, Glyma.10G079300, Glyma.10G096100,
Glyma.10G101100, Glyma.10G101300, Glyma.10G109300, Glyma.10G118500, Glyma.10G122700, Glyma.10G123300, Glyma.10G128000, Glyma.10G147500, Glyma.10G152900, Glyma.10G155200, Glyma.10G155600, Glyma.10G156200, Glyma.10G157800, Glyma.10G160300, Glyma.10G161500, Glyma.10G172100, Glyma.10G173100, Glyma.10G214300, Glyma.10G216100, Glyma.10G237500, Glyma.10G242700, Glyma.10G243400, Glyma.10G252300, Glyma.10G258100, Glyma.10G271500,
Glyma.10G274300, Glyma.10G275500, Glyma.10G277200, Glyma.10G289100, Glyma.11G022300, Glyma.11G036700, Glyma.11G073300, Glyma.11G102900, Glyma.11G106300, Glyma.11G107800, Glyma.11G140500, Glyma.11G145200, Glyma.11G160100, Glyma.11G163100, Glyma.11G168600, Glyma.11G169900, Glyma.11G179300, Glyma.11G183500, Glyma.11G198300, Glyma.11G214400, Glyma.11G214800, Glyma.11G218400, Glyma.11G239200, Glyma.11G240900, Glyma.11G242800,
Glyma.12G034400, Glyma.12G052600, Glyma.12G060900, Glyma.12G061300, Glyma.12G105700, Glyma.12G108700, Glyma.12G129400, Glyma.12G140600, Glyma.12G140800, Glyma.12G148900, Glyma.12G157800, Glyma.12G160100, Glyma.12G175200, Glyma.12G204400, Glyma.12G205300, Glyma.12G216500, Glyma.12G220700, Glyma.12G221400, Glyma.12G238200, Glyma.12G238600, Glyma.13G024500, Glyma.13G025200, Glyma.13G027600, Glyma.13G028700, Glyma.13G034600,
Glyma.13G038700, Glyma.13G073800, Glyma.13G077400, Glyma.13G084900, Glyma.13G118600, Glyma.13G119800, Glyma.13G121600, Glyma.13G132200, Glyma.13G133500, Glyma.13G141000, Glyma.13G145100, Glyma.13G146200, Glyma.13G148800, Glyma.13G153200, Glyma.13G161100, Glyma.13G161400, Glyma.13G167200, Glyma.13G167300, Glyma.13G192100, Glyma.13G193000, Glyma.13G211700, Glyma.13G214000, Glyma.13G219600, Glyma.13G225300, Glyma.13G237000,
Glyma.13G240700, Glyma.13G247100, Glyma.13G256400, Glyma.13G262700, Glyma.13G284700, Glyma.13G289400, Glyma.13G303700, Glyma.13G318200, Glyma.13G325000, Glyma.13G329400, Glyma.13G334200, Glyma.13G349400, Glyma.13G350500, Glyma.13G356700, Glyma.13G364800, Glyma.14G010800, Glyma.14G014000, Glyma.14G015300, Glyma.14G025300, Glyma.14G034100, Glyma.14G060800, Glyma.14G060900, Glyma.14G064300, Glyma.14G067400, Glyma.14G069300,
Glyma.14G073300, Glyma.14G078800, Glyma.14G097900, Glyma.14G105500, Glyma.14G111500, Glyma.14G139800, Glyma.14G147400, Glyma.14G157300, Glyma.14G186600, Glyma.14G199000, Glyma.14G201300, Glyma.14G211600, Glyma.15G003500, Glyma.15G007500, Glyma.15G024500, Glyma.15G027300, Glyma.15G034700, Glyma.15G083600, Glyma.15G084600, Glyma.15G087800, Glyma.15G098800, Glyma.15G111500, Glyma.15G127900, Glyma.15G129200, Glyma.15G138900,
Glyma.15G143900, Glyma.15G145500, Glyma.15G172500, Glyma.15G177600, Glyma.15G187400, Glyma.15G192400, Glyma.15G193900, Glyma.15G204900, Glyma.15G216000, Glyma.15G218100, Glyma.15G231100, Glyma.15G241100, Glyma.15G247800, Glyma.15G251300, Glyma.15G253700, Glyma.15G269400, Glyma.16G001800, Glyma.16G032700, Glyma.16G035200, Glyma.16G043200, Glyma.16G070000, Glyma.16G097300, Glyma.16G104500, Glyma.16G108200, Glyma.16G136000,
Glyma.16G164800, Glyma.16G167600, Glyma.16G206100, Glyma.16G211100, Glyma.17G002100, Glyma.17G010700, Glyma.17G089100, Glyma.17G104600, Glyma.17G107700, Glyma.17G136100, Glyma.17G143700, Glyma.17G144200, Glyma.17G159400, Glyma.17G171000, Glyma.17G175100, Glyma.17G178100, Glyma.17G178200, Glyma.17G180500, Glyma.17G184300, Glyma.17G188300, Glyma.17G197900, Glyma.17G215200, Glyma.17G245800, Glyma.18G016400, Glyma.18G018200,
Glyma.18G108500, Glyma.18G137800, Glyma.18G144400, Glyma.18G146200, Glyma.18G147100, Glyma.18G159300, Glyma.18G171300, Glyma.18G174300, Glyma.18G177800, Glyma.18G211000, Glyma.18G212000, Glyma.18G226900, Glyma.18G232500, Glyma.18G254400, Glyma.18G261700, Glyma.18G285800, Glyma.18G297500, Glyma.18G301100, Glyma.19G004800, Glyma.19G043800, Glyma.19G062100, Glyma.19G068100, Glyma.19G072500, Glyma.19G076200, Glyma.19G077300,
Glyma.19G083800, Glyma.19G100400, Glyma.19G108800, Glyma.19G138900, Glyma.19G150900, Glyma.19G170100, Glyma.19G176600, Glyma.19G177600, Glyma.19G201800, Glyma.19G233600, Glyma.19G254200, Glyma.19G260800, Glyma.20G006500, Glyma.20G017200, Glyma.20G021200, Glyma.20G021300, Glyma.20G030200, Glyma.20G037300, Glyma.20G046600, Glyma.20G051600, Glyma.20G057000, Glyma.20G069100, Glyma.20G086500, Glyma.20G086600, Glyma.20G089800,
Glyma.20G090900, Glyma.20G098300, Glyma.20G107000, Glyma.20G110800, Glyma.20G136200, Glyma.20G139600, Glyma.20G140100, Glyma.20G181900, Glyma.20G198800, Glyma.20G230800, Glyma.U016300, Glyma.U019200, Glyma.U022800, Glyma.U022900, Glyma.U033200, Glyma.U037800, Glyma.U040100, Glyma.U041600

Regulon: Glyma.12G179000 targets
